Pathway: Glycosphingolipid biosynthesis - ganglio series - Vigna umbellata (ricebean)
KEGG pathway vum00604
Organism: Vigna umbellata (ricebean) (Eukaryotes > Plants > Eudicots > Pea family)
Derived from the reference map by orthology, which does not show that the pathway is active here.
Only part of this genome's gene assignments is listed here.
Class: Metabolism > Glycan biosynthesis and metabolism

Reactions:
GM1 => GM2. GM1 + H2O <=> GM2 + D-Galactose (R06010, EC 3.2.1.23). Catalysed by beta-galactosidase: BGAL17 (124843837).
GM2 => GM3. GM2 + H2O <=> GM3 + N-Acetyl-D-galactosamine (R06004, EC 3.2.1.52). Catalysed by hexosaminidase: HEXO1 (124825322), 124832731, 124839206, 124845995, 124846021.
